Organism: Ricinus communis
Source: PlantRegMap (part 2 of 2)
Method: promoter scan with the factor's binding motif, no further support

Genes with the motif in their promoter, continued:
32885.t000003, 32887.t000001, 32892.t000001, 32898.t000001, 32901.t000001, 32949.t000002, 32978.t000001, 32984.t000001, 32997.t000002, 32999.t000001, 32999.t000003, 33001.t000002, 33005.t000001, 33005.t000002, 33005.t000003, 33012.t000001, 33015.t000001, 33018.t000001, 33033.t000001, 33034.t000001, 33036.t000001, 33053.t000001, 33053.t000002, 33060.t000001, 33064.t000001,
33067.t000001, 33079.t000002, 33080.t000001, 33087.t000001, 33088.t000001, 33092.t000001, 33100.t000001, 33106.t000001, 33108.t000001, 33108.t000002, 33128.t000002, 33134.t000001, 33161.t000002, 33188.t000001, 33208.t000001, 33210.t000002, 33220.t000001, 33220.t000002, 33231.t000001, 33231.t000002, 33255.t000001, 33256.t000001, 33259.t000001, 33261.t000002, 33264.t000001,
33264.t000002, 33267.t000001, 33273.t000002, 33275.t000001, 33275.t000002, 33296.t000002, 33297.t000001, 33297.t000002, 33309.t000001, 33309.t000002, 33309.t000003, 33312.t000001, 33323.t000001, 33328.t000001, 33330.t000001, 33333.t000001, 33333.t000002, 33367.t000001, 33371.t000002, 33374.t000001, 33374.t000002, 33376.t000001, 33377.t000002, 33382.t000001, 33387.t000002,
33387.t000003, 33390.t000001, 33391.t000001, 33412.t000001, 33412.t000002, 33429.t000001, 33429.t000002, 33429.t000003, 33432.t000001, 33450.t000001, 33451.t000001, 33451.t000002, 33451.t000003, 33452.t000002, 33454.t000002, 33458.t000001, 33458.t000002, 33474.t000001, 33481.t000001, 33484.t000001, 33486.t000001, 33491.t000001, 33496.t000002, 33500.t000001, 33507.t000001,
33510.t000001, 33526.t000002, 33527.t000001, 33530.t000001, 33535.t000001, 33537.t000001, 33544.t000002, 33566.t000001, 33566.t000002, 33566.t000003, 33569.t000001, 33569.t000002, 33571.t000001, 33571.t000002, 33580.t000001, 33584.t000002, 33584.t000003, 33591.t000001, 33593.t000001, 33605.t000001, 33620.t000001, 33623.t000002, 33625.t000002, 33632.t000001, 33645.t000001,
33645.t000002, 33651.t000001, 33655.t000002, 33672.t000001, 33674.t000001, 33674.t000002, 33675.t000001, 33681.t000001, 33698.t000001, 33749.t000002, 33761.t000002, 33765.t000002, 33776.t000001, 33801.t000001, 33804.t000001, 33804.t000002, 33806.t000001, 33821.t000001, 33821.t000002, 33823.t000001, 33826.t000001, 33826.t000002, 33828.t000002, 33832.t000001, 33846.t000001,
33846.t000002, 33847.t000001, 33863.t000001, 33863.t000002, 33875.t000001, 33875.t000002, 33875.t000003, 33878.t000001, 33901.t000001, 33907.t000001, 33907.t000002, 33925.t000001, 33943.t000001, 33947.t000001, 33958.t000001, 33960.t000001, 33960.t000002, 33960.t000003, 33982.t000001, 33983.t000001, 33987.t000001, 34009.t000003, 34013.t000002, 34023.t000001, 34024.t000001,
34027.t000001, 34079.t000001, 34120.t000001, 34120.t000002, 34122.t000001, 34127.t000001, 34129.t000001, 34132.t000002, 34145.t000001, 34151.t000001, 34151.t000002, 34153.t000001, 34155.t000002, 34163.t000001, 34163.t000002, 34166.t000002, 34172.t000002, 34172.t000003, 34178.t000001, 34198.t000002, 34222.t000001, 34225.t000001, 34234.t000001, 34235.t000001, 34235.t000002,
34235.t000003, 34236.t000002, 34238.t000001, 34251.t000002, 34253.t000001, 34254.t000001, 34254.t000002, 34254.t000003, 34270.t000001, 34297.t000002, 34299.t000001, 34330.t000001, 34330.t000002, 34340.t000001, 34340.t000002, 34342.t000001, 34356.t000001, 34356.t000002, 34357.t000002, 34359.t000001, 34377.t000001, 34377.t000003, 34382.t000001, 34382.t000002, 34387.t000001,
34387.t000002, 34387.t000003, 34388.t000001, 34403.t000001, 34404.t000001, 34415.t000001, 34416.t000001, 34416.t000002, 34419.t000002, 34424.t000002, 34439.t000001, 34439.t000002, 34442.t000002, 34443.t000001, 34443.t000002, 34446.t000001, 34453.t000001, 34462.t000001, 34462.t000002, 34469.t000001, 34473.t000001, 34476.t000001, 34518.t000001, 34522.t000002, 34522.t000003,
34529.t000001, 34529.t000002, 34533.t000001, 34537.t000001, 34550.t000001, 34550.t000002, 34554.t000001, 34565.t000001, 34574.t000001, 34577.t000002, 34589.t000001, 34589.t000002, 34599.t000001, 34605.t000002, 34608.t000001, 34620.t000001, 34632.t000001, 34637.t000002, 34637.t000003, 34650.t000001, 34658.t000003, 34675.t000001, 34677.t000001, 34677.t000002, 34677.t000003,
34719.t000001, 34730.t000001, 34730.t000002, 34734.t000001, 34734.t000002, 34734.t000003, 34735.t000001, 34735.t000002, 34735.t000004, 34739.t000001, 34739.t000002, 34741.t000001, 34741.t000002, 34756.t000001, 34763.t000001, 34763.t000002, 34792.t000001, 34792.t000002, 34801.t000001, 34804.t000001, 34806.t000001, 34806.t000002, 34811.t000003, 34818.t000001, 34823.t000002,
34826.t000002, 34829.t000001, 34832.t000001, 34832.t000002, 34852.t000003, 34875.t000001, 34880.t000001, 34894.t000001, 34894.t000002, 34898.t000001, 34899.t000001, 34900.t000001, 34900.t000002, 34907.t000002, 34919.t000002, 34920.t000001, 34920.t000002, 34921.t000002, 34926.t000001, 34930.t000002, 34936.t000001, 34937.t000001, 34945.t000001, 34970.t000001, 34973.t000001,
34973.t000002, 34973.t000003, 34979.t000001, 34984.t000001, 34985.t000002, 34987.t000001, 34987.t000003, 35002.t000002, 35005.t000001, 35013.t000002, 35024.t000001, 35031.t000001, 35039.t000001, 35043.t000001, 35043.t000002, 35045.t000001, 35081.t000001, 35088.t000001, 35088.t000002, 35090.t000001, 35094.t000001, 35094.t000002, 35096.t000001, 35096.t000002, 35098.t000001,
35102.t000001, 35102.t000002, 35107.t000001, 35107.t000002, 35132.t000001, 35149.t000001, 35174.t000002, 35193.t000001, 35197.t000001, 35203.t000001, 35209.t000001, 35209.t000002, 35212.t000001, 35212.t000002, 35256.t000001, 35261.t000002, 35264.t000001, 35272.t000001, 35272.t000002, 35274.t000001, 35280.t000001, 35286.t000001, 35286.t000002, 35289.t000002, 35316.t000001,
35318.t000002, 35319.t000001, 35328.t000002, 35351.t000001, 35371.t000002, 35386.t000001, 35395.t000001, 35396.t000001, 35396.t000002, 35417.t000001, 35429.t000001, 35434.t000001, 35434.t000002, 35462.t000001, 35462.t000002, 35464.t000001, 35464.t000002, 35484.t000001, 35486.t000001, 35486.t000003, 35489.t000001, 35492.t000001, 35498.t000002, 35512.t000001, 35512.t000002,
35518.t000001, 35543.t000001, 35547.t000001, 35547.t000002, 35565.t000001, 35566.t000001, 35585.t000001, 35595.t000001, 35620.t000002, 35625.t000001, 35628.t000001, 35658.t000001, 35661.t000001, 35670.t000001, 35680.t000001, 35681.t000001, 35681.t000002, 35690.t000001, 35692.t000001, 35711.t000001, 35730.t000001, 35734.t000001, 35738.t000001, 35746.t000002, 35751.t000002,
35753.t000001, 35769.t000001, 35782.t000001, 35792.t000002, 35793.t000001, 35794.t000001, 35794.t000002, 35800.t000001, 35800.t000002, 35805.t000001, 35805.t000002, 35826.t000002, 35843.t000001, 35848.t000001, 35852.t000001, 35853.t000002, 35859.t000001, 35861.t000001, 35868.t000001, 35868.t000002, 35869.t000001, 35875.t000001, 35885.t000002, 35885.t000003, 35899.t000001,
35899.t000002, 35908.t000002, 35909.t000001, 35912.t000001, 35912.t000002, 35913.t000001, 35913.t000002, 35923.t000002, 35938.t000001, 35939.t000001, 35939.t000002, 35944.t000001, 35944.t000002, 35954.t000001, 35966.t000001, 35969.t000001, 35973.t000001, 35987.t000001, 35992.t000001, 36002.t000002, 36009.t000001, 36010.t000001, 36014.t000001, 36016.t000001, 36019.t000001,
36019.t000002, 36019.t000003, 36028.t000001, 36028.t000002, 36053.t000001, 36054.t000001, 36055.t000001, 36096.t000001, 36097.t000002, 36098.t000001, 36118.t000001, 36128.t000001, 36163.t000001, 36191.t000001, 36215.t000001, 36227.t000001, 36246.t000001, 36320.t000002, 36339.t000001, 36406.t000001, 36412.t000001, 36421.t000001, 36421.t000002, 36431.t000001, 36466.t000002,
36472.t000001, 36520.t000001, 36534.t000001, 36668.t000001, 36685.t000001, 36806.t000001, 36889.t000002, 36940.t000002, 37131.t000001, 37151.t000001, 37151.t000002, 37151.t000003, 37319.t000001, 37325.t000001, 37443.t000001, 37443.t000002, 37478.t000001, 37482.t000002, 37553.t000001, 37564.t000001, 37564.t000002, 37576.t000001, 37576.t000002, 37581.t000001, 37585.t000001,
37586.t000001, 37684.t000001, 37745.t000001, 37750.t000002, 37768.t000001, 37768.t000002, 37773.t000001, 37784.t000001, 37836.t000001, 37864.t000001, 37864.t000002, 37884.t000001, 37955.t000001, 37955.t000002, 38001.t000001, 38030.t000002, 38140.t000002, 38205.t000001, 38299.t000001, 38306.t000001, 38390.t000001, 38390.t000002, 38404.t000001, 38404.t000002, 38420.t000001,
38705.t000002, 38705.t000003, 38717.t000001, 38781.t000001, 38840.t000002, 38949.t000001, 39040.t000001, 39047.t000001, 39094.t000001, 39114.t000002, 39144.t000001, 39284.t000001, 39417.t000001, 39444.t000001, 39482.t000004, 39500.t000001, 39562.t000001, 39578.t000001, 39581.t000001, 39614.t000001, 39703.t000001, 39736.t000001, 39802.t000001, 39802.t000002, 39803.t000001,
39803.t000002, 39821.t000001, 39860.t000002, 39869.t000001, 39941.t000001, 39941.t000002, 39952.t000001, 40097.t000001, 40142.t000001, 40142.t000002, 40142.t000003, 40185.t000002, 40218.t000001, 40233.t000001, 40249.t000001, 40282.t000001, 40411.t000001, 40411.t000002, 40586.t000001, 40643.t000001, 40698.t000001, 40709.t000001, 40709.t000002, 40735.t000001, 40751.t000001,
40772.t000001, 40772.t000003, 40835.t000001, 40849.t000001, 40871.t000001, 40922.t000001, 40979.t000001, 40987.t000002, 40997.t000002, 41056.t000001, 41083.t000002, 41201.t000002, 41226.t000002, 41246.t000001, 41255.t000001, 41299.t000001, 41315.t000001, 41347.t000001, 41408.t000001, 41420.t000001, 41434.t000002, 41441.t000001, 41490.t000001, 41498.t000001, 41498.t000002,
41527.t000001, 41538.t000001, 41564.t000001, 41640.t000001, 41713.t000001, 41759.t000001, 41764.t000001, 41772.t000001, 41777.t000001, 41777.t000002, 41782.t000001, 41854.t000001, 41870.t000001, 41973.t000001, 41973.t000002, 42000.t000001, 42000.t000002, 42033.t000001, 42033.t000002, 42064.t000002, 42068.t000001, 42075.t000001, 42326.t000001, 42326.t000002, 42337.t000001,
42365.t000001, 42431.t000001, 42494.t000002, 42578.t000001, 42645.t000001, 42682.t000001, 42789.t000001, 42862.t000001, 42870.t000001, 42870.t000002, 42929.t000001, 42964.t000001, 42986.t000001, 42993.t000001, 42993.t000004, 43069.t000001, 43080.t000001, 43147.t000001, 43183.t000002, 43220.t000001, 43315.t000001, 43325.t000001, 43325.t000002, 43328.t000001, 43366.t000001,
43409.t000001, 43451.t000001, 43495.t000001, 43526.t000001, 43554.t000001, 43556.t000002, 43571.t000001, 43638.t000001, 43718.t000001, 43739.t000001, 43877.t000001, 43949.t000001, 43949.t000002, 44001.t000001, 44001.t000002, 44003.t000001, 44011.t000002, 44090.t000001, 44154.t000001, 44217.t000001, 44295.t000001, 44295.t000002, 44360.t000001, 44362.t000001, 44410.t000001,
44413.t000001, 44451.t000001, 44469.t000001, 44515.t000001, 44599.t000001, 44613.t000001, 44638.t000001, 44638.t000002, 44638.t000003, 44650.t000001, 44650.t000002, 44673.t000001, 44684.t000002, 44738.t000001, 44773.t000001, 44773.t000002, 44776.t000001, 44794.t000001, 44820.t000001, 44849.t000001, 44852.t000001, 44878.t000001, 44978.t000001, 45121.t000001, 45147.t000001,
45299.t000001, 45299.t000002, 45361.t000001, 45371.t000001, 45385.t000001, 45434.t000002, 45439.t000001, 45450.t000001, 45487.t000001, 45552.t000001, 45655.t000001, 45655.t000002, 45681.t000002, 45703.t000001, 45878.t000001, 45925.t000001, 46035.t000001, 46073.t000001, 46083.t000001, 46106.t000001, 46263.t000001, 46283.t000001, 46385.t000001, 46385.t000002, 46385.t000003,
46647.t000002, 46650.t000001, 46755.t000001, 46758.t000001, 46781.t000001, 46823.t000001, 46834.t000001, 46860.t000001, 46946.t000001, 46950.t000001, 46975.t000001, 47013.t000001, 47019.t000001, 47019.t000002, 47025.t000001, 47040.t000001, 47040.t000002, 47132.t000001, 47147.t000001, 47147.t000002, 47198.t000001, 47221.t000001, 47378.t000001, 47432.t000001, 47455.t000001,
47455.t000002, 47581.t000001, 47630.t000001, 47690.t000001, 47717.t000001, 47831.t000001, 47909.t000001, 47909.t000002, 47913.t000001, 47913.t000002, 47961.t000001, 47961.t000002, 48030.t000001, 48072.t000001, 48128.t000001, 48140.t000001, 48175.t000001, 48204.t000001, 48309.t000001, 48361.t000001, 48361.t000002, 48414.t000001, 48625.t000001, 48636.t000001, 48657.t000001,
48724.t000001, 48774.t000001, 48817.t000002, 48823.t000002, 48901.t000001, 49085.t000001, 49142.t000001, 49169.t000001, 49169.t000002, 49177.t000001, 49237.t000001, 49355.t000002, 49490.t000002, 49530.t000001, 49530.t000002, 49539.t000001, 49681.t000001, 49854.t000001, 49854.t000002, 49854.t000003, 49906.t000001, 49961.t000001, 49961.t000002, 49994.t000001, 49994.t000002,
50011.t000001, 50029.t000001, 50131.t000001, 50131.t000002, 50227.t000001, 50227.t000002, 50272.t000002, 50329.t000001, 50428.t000001, 50435.t000001, 50477.t000001, 50507.t000001, 50514.t000001, 50514.t000002, 50522.t000001, 50526.t000002, 50636.t000001, 50675.t000002, 50731.t000001, 50731.t000002, 50794.t000001, 50823.t000001, 50826.t000002, 50834.t000001, 50853.t000001,
50857.t000001, 50873.t000002, 50975.t000002, 50984.t000001, 51011.t000001, 51111.t000002, 51171.t000001, 51198.t000001, 51198.t000002, 51201.t000001, 51233.t000001, 51329.t000001, 51359.t000001, 51430.t000001, 51430.t000002, 51433.t000003, 51468.t000001, 51468.t000002, 51499.t000001, 51529.t000001, 51554.t000003, 51566.t000002, 51585.t000001, 51602.t000001, 51620.t000002,
51713.t000001, 51722.t000001, 51811.t000001, 51811.t000002, 51908.t000001, 51919.t000001, 51960.t000002, 52016.t000001, 52043.t000001, 52098.t000001, 52098.t000002, 52102.t000001, 52132.t000001, 52154.t000001, 52209.t000001, 52266.t000001, 52297.t000001, 52297.t000002, 52469.t000001, 52469.t000002, 52584.t000001, 52611.t000001, 52611.t000002, 52652.t000001, 52703.t000001,
52734.t000001, 52755.t000001, 52770.t000001, 52834.t000001, 52857.t000001, 52869.t000001, 52898.t000001, 52898.t000002, 52913.t000001, 52950.t000001, 52950.t000002, 52958.t000001, 52978.t000001, 52997.t000001, 53030.t000002, 53094.t000001, 53212.t000001, 53229.t000001, 53363.t000001, 53553.t000001, 53572.t000001, 53615.t000001, 53641.t000001, 53644.t000001, 53691.t000001,
53704.t000002, 53810.t000001, 53815.t000001, 53869.t000002, 53897.t000002, 53907.t000001, 53916.t000001, 53916.t000002, 54067.t000002, 54080.t000001, 54100.t000001, 54100.t000002, 54113.t000001, 54140.t000001, 54206.t000001, 54272.t000001, 54272.t000002, 54281.t000001, 54332.t000002, 54346.t000001, 54390.t000001, 54425.t000001, 54425.t000002, 54511.t000001, 54522.t000001,
54522.t000002, 54665.t000001, 54675.t000001, 54724.t000001, 54756.t000001, 54757.t000001, 54757.t000002, 54885.t000002, 54921.t000001, 54956.t000001, 54962.t000001, 54992.t000001, 55040.t000002, 55046.t000001, 55098.t000001, 55189.t000001, 55201.t000002, 55290.t000001, 55307.t000001, 55371.t000001, 55459.t000001, 55478.t000001, 55526.t000001, 55548.t000001, 55556.t000002,
55571.t000001, 55621.t000001, 55621.t000002, 55661.t000002, 55693.t000002, 55721.t000001, 55721.t000002, 55742.t000001, 55794.t000001, 55879.t000001, 55879.t000002, 55936.t000001, 55994.t000001, 56038.t000001, 56166.t000001, 56170.t000001, 56178.t000001, 56269.t000001, 56315.t000001, 56354.t000001, 56393.t000001, 56393.t000002, 56401.t000001, 56427.t000001, 56427.t000002,
56611.t000001, 56611.t000002, 56611.t000003, 56615.t000001, 56615.t000002, 56647.t000002, 56652.t000001, 56654.t000001, 56747.t000002, 56774.t000001, 56848.t000001, 56851.t000001, 56861.t000001, 56884.t000001, 56893.t000001, 56893.t000002, 56923.t000001, 56923.t000002, 56958.t000001, 57069.t000001, 57121.t000001, 57123.t000001, 57127.t000001, 57147.t000001, 57218.t000001,
57238.t000002, 57249.t000001, 57265.t000001, 57280.t000001, 57300.t000001, 57322.t000001, 57355.t000001, 57372.t000001, 57372.t000002, 57381.t000001, 57390.t000001, 57390.t000002, 57417.t000001, 57442.t000001, 57447.t000001, 57574.t000002, 57574.t000003, 57681.t000001, 57784.t000001, 57796.t000001, 57925.t000001, 58113.t000001, 58113.t000002, 58128.t000001, 58163.t000001,
58174.t000001, 58261.t000001, 58327.t000002, 58363.t000002, 58365.t000001, 58392.t000001, 58438.t000001, 58455.t000001, 58465.t000001, 58470.t000001, 58479.t000001, 58580.t000002, 58614.t000001, 58615.t000002, 58671.t000001, 58671.t000002, 58751.t000001, 58811.t000001, 58842.t000001, 58844.t000001, 58857.t000001, 58886.t000002, 58888.t000001, 58888.t000002, 58916.t000001,
58916.t000002, 59005.t000001, 59026.t000001, 59090.t000001, 59109.t000001, 59152.t000001, 59245.t000001, 59334.t000002, 59362.t000002, 59520.t000001, 59552.t000001, 59570.t000001, 59661.t000001, 59743.t000001, 59748.t000001, 59773.t000001, 59806.t000001, 59806.t000002, 59831.t000001, 59848.t000001, 59896.t000001, 59938.t000001, 60043.t000001, 60098.t000001, 60098.t000002,
60103.t000002, 60170.t000001, 60240.t000001, 60253.t000001, 60276.t000001, 60276.t000002, 60394.t000001, 60395.t000001, 60395.t000002, 60451.t000001, 60465.t000001, 60473.t000001, 60495.t000001, 60567.t000001, 60609.t000001

Regulon: 29983.t000046 targets
